Organism: Streptomyces lydicamycinicus. Proteins placed by automatic annotation (unreviewed entries).

Sub-pathway: 5-aminolevulinate from L-glutamyl-tRNA(Glu)
Step 1 of 2: glutamyl-tRNA reductase (EC 1.2.1.70). Genes: hemA (TPA0598_05_00130, A0A0P4R9V3)
  (S)-4-amino-5-oxopentanoate + tRNA(Glu) + NADP(+) = L-glutamyl-tRNA(Glu) + NADPH + H(+) [RHEA:12344]
Step 2 of 2: glutamate-1-semialdehyde 2,1-aminomutase (EC 5.4.3.8). Genes: hemL (TPA0598_05_00400, A0A0P4R9Z0)
  (S)-4-amino-5-oxopentanoate = 5-aminolevulinate [RHEA:14265]

Sub-pathway: coproporphyrinogen-III from 5-aminolevulinate
Step 1 of 4: porphobilinogen synthase (EC 4.2.1.24). Genes: hemB (TPA0598_05_00160, A0A0P4R7V2)
  2 5-aminolevulinate = porphobilinogen + 2 H2O + H(+) [RHEA:24064]
Step 4 of 4: uroporphyrinogen decarboxylase (EC 4.1.1.37). Genes: hemE (TPA0598_08_03840, A0A0P4REC3)
  uroporphyrinogen III + 4 H(+) = coproporphyrinogen III + 4 CO2 [RHEA:19865]

Pathway: protoporphyrin-IX biosynthesis (porphyrin-containing compound metabolism) in Streptomyces lydicamycinicus.
